A KEGG organism pathway
Organism: Streptomyces violaceusniger (Prokaryotes > Bacteria > Actinomycetota > Streptomyces)
Genes are placed on KEGG's reference pathway by orthology. The organism may not use every step.

Interactions and regulation (reference wiring, genes placed by orthology)
  Key: -> activation, -| inhibition, => induced expression, =| repressed expression, --- binding, -+- dissociation, ..> indirect effect, -/- lost interaction, ... state change.
  Strvi_1686 [MMAB] -> Cob(II)alamin (binding/association)
  Cobamide coenzyme -> Strvi_3770 [MUT]/Strvi_3771 [MUT]
  Cobamide coenzyme --- Strvi_1704 [MMAA]/Strvi_3772 [MMAA]
  Strvi_1704 [MMAA]/Strvi_3772 [MMAA] --- Strvi_3770 [MUT]/Strvi_3771 [MUT]

Genes
  Strvi_1686: ATP/cobalamin adenosyltransferase [K00798; EC 2.5.1.17]
  Strvi_1704: LAO/AO transport system ATPase [K07588; EC 3.6.5.-]
  Strvi_3772: LAO/AO transport system ATPase [K07588; EC 3.6.5.-]
  Strvi_3770: methylmalonyl-CoA mutase, beta subunit [K01847; EC 5.4.99.2]
  Strvi_3771: methylmalonyl-CoA mutase, large subunit [K01847; EC 5.4.99.2]
  Strvi_6663: methionine synthase [K00548; EC 2.1.1.13]

Name of this pathway: Cobalamin transport and metabolism - Streptomyces violaceusniger
KEGG pathway svl04980
Class: Organismal Systems > Digestive system
